Protoheme biosynthesis in Sphingobacterium olei

Class: Porphyrin-containing compound metabolism. Proteins placed by automatic annotation (unreviewed entries).

Sub-pathway: protoheme from protoporphyrin-IX
Step 1 of 1: protoporphyrin ferrochelatase (EC 4.98.1.1); coproporphyrin ferrochelatase (EC 4.99.1.9). Genes: hemH (FAZ15_10385, A0A4U0NZW1)
  heme b + 2 H(+) = protoporphyrin IX + Fe(2+) [RHEA:22584]
  Fe-coproporphyrin III + 2 H(+) = coproporphyrin III + Fe(2+) [RHEA:49572]
